Pathway: Cysteine and methionine metabolism - Cylindrospermum stagnale
KEGG pathway csg00270
Organism: Cylindrospermum stagnale (Prokaryotes > Bacteria > Cyanobacteriota > Cylindrospermum)
The steps and any description are KEGG's general ones. This genome's genes are matched to them by orthology.
Class: Metabolism > Amino acid metabolism

Methionine degradation (module M00035, complete in this genome)
1) L-Methionine => S-Adenosyl-L-methionine. Orthophosphate + Diphosphate + S-Adenosyl-L-methionine <=> ATP + L-Methionine + H2O (R00177, EC 2.5.1.6). Catalysed by S-adenosylmethionine synthetase: Cylst_1487, Cylst_3491.
2) S-Adenosyl-L-methionine => S-Adenosyl-L-homocysteine. S-Adenosyl-L-methionine + DNA cytosine <=> S-Adenosyl-L-homocysteine + 5-Methylcytosine in DNA (R04858, EC 2.1.1.37). Catalysed by DNA (cytosine-5)-methyltransferase 1: Cylst_1715, Cylst_3000, Cylst_3068, Cylst_6325.
3) S-Adenosyl-L-homocysteine => L-Homocysteine. S-Adenosyl-L-homocysteine + H2O <=> Adenosine + L-Homocysteine (R00192, EC 3.13.2.1). Catalysed by adenosylhomocysteinase: Cylst_4714.
4) L-Serine + L-Homocysteine => L-Cystathionine. L-Serine + L-Homocysteine <=> L-Cystathionine + H2O (R01290, EC 4.2.1.22). Catalysed by cystathionine beta-synthase: Cylst_0490.

Cysteine biosynthesis, serine => cysteine (module M00021, complete in this genome)
1) L-Serine <=> O-Acetyl-L-serine. L-Serine + Acetyl-CoA <=> O-Acetyl-L-serine + CoA (R00586, EC 2.3.1.30). Catalysed by serine O-acetyltransferase: Cylst_2710, Cylst_4228, Cylst_5397.
2) O-Acetyl-L-serine + Hydrogen sulfide => L-Cysteine. O-Acetyl-L-serine + Hydrogen sulfide <=> L-Cysteine + Acetate (R00897, EC 2.5.1.47). Catalysed by cysteine synthase: Cylst_0416, Cylst_2708, Cylst_3141, Cylst_5496.

Methionine salvage pathway (module M00034, partly present)
1) L-Methionine => S-Adenosyl-L-methionine. Reaction R00177 (Cylst_1487, Cylst_3491), as in step 1 of module M00035.
2) S-Adenosyl-L-methionine => S-Adenosylmethioninamine. S-Adenosyl-L-methionine + H+ <=> S-Adenosylmethioninamine + CO2 (R00178, EC 4.1.1.50). Catalysed by S-adenosylmethionine decarboxylase: Cylst_0954.
3) S-Adenosylmethioninamine => 5'-Methylthioadenosine. S-Adenosylmethioninamine + Putrescine <=> 5'-Methylthioadenosine + Spermidine (R01920, EC 2.5.1.16). Catalysed by spermidine synthase: Cylst_0951.
4) 5'-Methylthioadenosine => 5-Methylthio-D-ribose. Reaction R01401. No gene is listed for this step.
5) 5-Methylthio-D-ribose => S-Methyl-5-thio-D-ribose 1-phosphate. Reaction R04143. No gene is listed for this step.
- Alternative to steps 4-5: 5'-Methylthioadenosine => S-Methyl-5-thio-D-ribose 1-phosphate. 5'-Methylthioadenosine + Orthophosphate <=> Adenine + S-Methyl-5-thio-D-ribose 1-phosphate (R01402, EC 2.4.2.28). Catalysed by 5'-methylthioadenosine phosphorylase: Cylst_3458; purine-nucleoside/S-methyl-5'-thioadenosine phosphorylase / adenosine deaminase: Cylst_3550.
6) S-Methyl-5-thio-D-ribose 1-phosphate <=> S-Methyl-5-thio-D-ribulose 1-phosphate (R04420, EC 5.3.1.23). Catalysed by methylthioribose-1-phosphate isomerase: Cylst_5711.
7) S-Methyl-5-thio-D-ribulose 1-phosphate => 2,3-Diketo-5-methylthiopentyl-1-phosphate. Reaction R07392. No gene is listed for this step.
8) 2,3-Diketo-5-methylthiopentyl-1-phosphate => 2-Hydroxy-3-keto-5-methylthiopentenyl-1-phosphate. Reaction R07393. No gene is listed for this step.
9) 2-Hydroxy-3-keto-5-methylthiopentenyl-1-phosphate => 1,2-Dihydroxy-5-(methylthio)pent-1-en-3-one. 2-Hydroxy-3-keto-5-methylthiopentenyl-1-phosphate + H2O <=> 1,2-Dihydroxy-5-(methylthio)pent-1-en-3-one + Orthophosphate (R07394, EC 3.1.3.87). Catalysed by 2-hydroxy-3-keto-5-methylthiopentenyl-1-phosphate phosphatase: Cylst_0558.
10) 1,2-Dihydroxy-5-(methylthio)pent-1-en-3-one => 4-Methylthio-2-oxobutanoic acid. 1,2-Dihydroxy-5-(methylthio)pent-1-en-3-one + Oxygen <=> 4-Methylthio-2-oxobutanoic acid + Formate (R07364, EC 1.13.11.54). Catalysed by 1,2-dihydroxy-3-keto-5-methylthiopentene dioxygenase: Cylst_0482.
11) 4-Methylthio-2-oxobutanoic acid => L-Methionine. Reaction R07396 or R12507. No gene is listed for this step.

Methionine biosynthesis, aspartate => homoserine => methionine (module M00017, partly present)
1) L-Aspartate => 4-Phospho-L-aspartate. ATP + L-Aspartate <=> ADP + 4-Phospho-L-aspartate (R00480, EC 2.7.2.4). Catalysed by aspartate kinase: Cylst_2717.
2) 4-Phospho-L-aspartate => L-Aspartate 4-semialdehyde. L-Aspartate 4-semialdehyde + Orthophosphate + NADP+ <=> 4-Phospho-L-aspartate + NADPH + H+ (R02291, EC 1.2.1.11). Catalysed by aspartate-semialdehyde dehydrogenase: Cylst_0253.
3) L-Aspartate 4-semialdehyde <=> L-Homoserine. L-Homoserine + NAD+ <=> L-Aspartate 4-semialdehyde + NADH + H+ (R01773, EC 1.1.1.3). Catalysed by homoserine dehydrogenase: Cylst_3488. Alternatively: L-Homoserine + NADP+ <=> L-Aspartate 4-semialdehyde + NADPH + H+ (R01775, EC 1.1.1.3). Catalysed by homoserine dehydrogenase: Cylst_3488.
4) L-Homoserine <=> O-Succinyl-L-homoserine. Reaction R01777. No gene is listed for this step.
5) O-Succinyl-L-homoserine => L-Cystathionine. Reaction R03260. No gene is listed for this step.
6) From the product of step 3: L-Homoserine => O-Phospho-L-homoserine. ATP + L-Homoserine <=> ADP + O-Phospho-L-homoserine (R01771, EC 2.7.1.39). Catalysed by homoserine kinase: Cylst_3092.
7) O-Phospho-L-homoserine => L-Cystathionine. Reaction R13363. No gene is listed for this step.
8) L-Cystathionine => L-Homocysteine. Reaction R01286. No gene is listed for this step.
9) L-Homocysteine => L-Methionine. 5-Methyltetrahydrofolate + L-Homocysteine <=> Tetrahydrofolate + L-Methionine (R00946, EC 2.1.1.13). Catalysed by 5-methyltetrahydrofolate--homocysteine methyltransferase: Cylst_5636.

Further reactions
- L-Cystathionine <=> L-Cysteine. L-Cystathionine + H2O <=> L-Cysteine + Ammonia + 2-Oxobutanoate (R01001, EC 4.4.1.1). Catalysed by cystathionine gamma-lyase: Cylst_0489.
- 1,2-Dihydroxy-5-(methylthio)pent-1-en-3-one => 3-(Methylthio)propanoate. 1,2-Dihydroxy-5-(methylthio)pent-1-en-3-one + Oxygen <=> 3-(Methylthio)propanoate + Formate + CO (R07363, EC 1.13.11.53). Catalysed by 1,2-dihydroxy-3-keto-5-methylthiopentene dioxygenase: Cylst_0482.
- L-Aspartate 4-semialdehyde => L-Homocysteine. Hydrogen sulfide + L-Aspartate 4-semialdehyde + 2 Reduced ferredoxin + 2 H+ <=> L-Homocysteine + H2O + 2 Oxidized ferredoxin (R12505, EC 2.8.1.16). Catalysed by L-aspartate semialdehyde sulfurtransferase: Cylst_3583; L-aspartate semialdehyde sulfurtransferase ferredoxin: Cylst_2713, Cylst_4049.
- L-Cysteine <=> Pyruvate. L-Cysteine + H2O <=> Hydrogen sulfide + Pyruvate + Ammonia (R00782, EC 4.4.1.1). Catalysed by cystathionine gamma-lyase: Cylst_0489.
- 3-Sulfino-L-alanine => 3-Sulfinylpyruvate. 3-Sulfino-L-alanine + 2-Oxoglutarate <=> 3-Sulfinylpyruvate + L-Glutamate (R02619, EC 2.6.1.1). Catalysed by aspartate aminotransferase: Cylst_0295.
- Mercaptopyruvate => Pyruvate. Mercaptopyruvate + Thioredoxin <=> Hydrogen sulfide + Pyruvate + Thioredoxin disulfide (R03105, EC 2.8.1.2). Catalysed by thiosulfate/3-mercaptopyruvate sulfurtransferase: Cylst_0186, Cylst_0515.
- L-Cysteine <=> Mercaptopyruvate. L-Cysteine + 2-Oxoglutarate <=> Mercaptopyruvate + Glutamate (R00896, EC 2.6.1.1). Catalysed by aspartate aminotransferase: Cylst_0295.
- L-Cysteate <=> 3-Sulfopyruvate. L-Cysteate + 2-Oxoglutarate <=> 3-Sulfopyruvate + L-Glutamate (R02433, EC 2.6.1.1). Catalysed by aspartate aminotransferase: Cylst_0295.
- L-Cystine => Thiocysteine. L-Cystine + H2O <=> Pyruvate + Ammonia + Thiocysteine (R02408, EC 4.4.1.1). Catalysed by cystathionine gamma-lyase: Cylst_0489.
- 3-Phosphonooxypyruvate <=> 3-Phospho-D-glycerate. 3-Phospho-D-glycerate + NAD+ <=> 3-Phosphonooxypyruvate + NADH + H+ (R01513, EC 1.1.1.95). Catalysed by D-3-phosphoglycerate dehydrogenase / 2-oxoglutarate reductase: Cylst_2051.
- O-Phospho-L-serine => L-Cysteine. O-Phospho-L-serine + Hydrogen sulfide <=> L-Cysteine + Orthophosphate (R07274, EC 2.5.1.47). Catalysed by cysteine synthase: Cylst_0416, Cylst_2708, Cylst_3141, Cylst_5496.
- (2R)-3-Sulfolactate <=> 3-Sulfopyruvate. (2R)-3-Sulfolactate + NAD+ <=> 3-Sulfopyruvate + NADH + H+ (R07136, EC 1.1.1.37). Catalysed by malate dehydrogenase: Cylst_4943.

Modules complete in this genome
- Cysteine biosynthesis, serine => cysteine (M00021)
- Methionine degradation (M00035)
- Cysteine biosynthesis, homocysteine + serine => cysteine (M00338)
